L-phenylalanine biosynthesis in Thermolongibacillus altinsuensis

Class: Amino-acid biosynthesis. Proteins placed by automatic annotation (unreviewed entries).

Sub-pathway: phenylpyruvate from prephenate
Step 1 of 1: prephenate dehydratase (EC 4.2.1.51). Genes: pheA (EDD69_103197, A0A4R1QG58)
  prephenate + H(+) = 3-phenylpyruvate + CO2 + H2O [RHEA:21648]
